L-arginine biosynthesis in Mycobacterium sherrisii

Class: Amino-acid biosynthesis. Proteins placed by automatic annotation (unreviewed entries).

Sub-pathway: N(2)-acetyl-L-ornithine from L-glutamate
Step 1 of 4: amino-acid N-acetyltransferase (EC 2.3.1.1); glutamate N-acetyltransferase (EC 2.3.1.35). Genes: argJ (BHQ21_11190, A0A1E3SX14)
  L-glutamate + acetyl-CoA = N-acetyl-L-glutamate + CoA + H(+) [RHEA:24292]
  N(2)-acetyl-L-ornithine + L-glutamate = N-acetyl-L-glutamate + L-ornithine [RHEA:15349]
Step 2 of 4: acetylglutamate kinase (EC 2.7.2.8). Genes: argB (BHQ21_11185, A0A1E3SWU8)
  N-acetyl-L-glutamate + ATP = N-acetyl-L-glutamyl 5-phosphate + ADP [RHEA:14629]
Step 3 of 4: N-acetyl-gamma-glutamyl-phosphate reductase (EC 1.2.1.38). Genes: argC (BHQ21_11195, A0A1E3SWV2)
  N-acetyl-L-glutamate 5-semialdehyde + phosphate + NADP(+) = N-acetyl-L-glutamyl 5-phosphate + NADPH + H(+) [RHEA:21588]
Step 4 of 4: acetylornithine transaminase (EC 2.6.1.11). Genes: argD (BHQ21_11180, A0A1E3SX06)
  N(2)-acetyl-L-ornithine + 2-oxoglutarate = N-acetyl-L-glutamate 5-semialdehyde + L-glutamate [RHEA:18049]

Sub-pathway: carbamoyl phosphate from bicarbonate
Step 1 of 1: carbamoyl-phosphate synthase (glutamine-hydrolyzing) (EC 6.3.5.5). Genes: carA (BHQ21_20750, A0A1E3SNL8)
  hydrogencarbonate + L-glutamine + 2 ATP + H2O = carbamoyl phosphate + L-glutamate + 2 ADP + phosphate + 2 H(+) [RHEA:18633]
  L-glutamine + H2O = L-glutamate + NH4(+) [RHEA:15889]
Step 1 of 1: carbamoyl-phosphate synthase (glutamine-hydrolyzing) (EC 6.3.5.5); carbamoyl-phosphate synthase (ammonia) (EC 6.3.4.16). Genes: carB (BHQ21_20745, A0A1E3SNK8)
  hydrogencarbonate + L-glutamine + 2 ATP + H2O = carbamoyl phosphate + L-glutamate + 2 ADP + phosphate + 2 H(+) [RHEA:18633]
  hydrogencarbonate + NH4(+) + 2 ATP = carbamoyl phosphate + 2 ADP + phosphate + 2 H(+) [RHEA:18029]

Sub-pathway: L-arginine from L-ornithine and carbamoyl phosphate
Step 2 of 3: argininosuccinate synthase (EC 6.3.4.5). Genes: argG (BHQ21_11165, A0A1E3SWZ4)
  L-citrulline + L-aspartate + ATP = 2-(N(omega)-L-arginino)succinate + AMP + diphosphate + H(+) [RHEA:10932]
Step 3 of 3: argininosuccinate lyase (EC 4.3.2.1). Genes: argH (BHQ21_11160, A0A1E3SWX6)
  2-(N(omega)-L-arginino)succinate = fumarate + L-arginine [RHEA:24020]

Not placed at a step:
Other members. Genes: argR (BHQ21_11170, A0A1E3SWX7)
